EMBL GEMs Alicyclobacillus vulcanalis DSM 16176: genome-scale metabolic model of Alicyclobacillus vulcanalis DSM 16176
Built automatically with CarveMe from the RefSeq genome (Machado et al. 2018, PMID 30192979).

The model has 1513 reactions, 1093 metabolites and 716 genes. Metabolites by compartment: cytosol 777, periplasm 166, extracellular space 150.
The model file names no subsystems; reactions are grouped by the subsystem or pathway that their identifiers have in BiGG, VMH, KEGG or MetaCyc, so a group may be only a fragment of its pathway.

Subsystems (reactions, genes):
- Exchange and demand reactions: 153, 0
- Glycerophospholipid metabolism: 113, 17
- Cell Envelope Biosynthesis: 111, 47
- Transport, Inner Membrane: 109, 38
- Cofactor and Prosthetic Group Biosynthesis: 102, 91
- Alternate Carbon Metabolism: 94, 83
- Nucleotide Salvage Pathway: 79, 41
- Transport, Outer Membrane Porin: 64, 2
- Transport: 56, 57
- Membrane Lipid Metabolism: 51, 28
- Arginine and proline metabolism: 30, 35
- Reactions with no subsystem: 29, 20
- Transport, extracellular: 26, 21
- Amino acids and related molecules: 24, 20
- Purine and Pyrimidine Biosynthesis: 22, 19
- Methionine Metabolism: 21, 11
- Tyrosine, Tryptophan, and Phenylalanine Metabolism: 21, 24
- Glycolysis / Gluconeogenesis: 20, 25
- Inorganic Ion Transport and Metabolism: 20, 7
- Valine, leucine, and isoleucine metabolism: 19, 16
- Murein Recycling: 16, 8
- Transport, Outer Membrane: 14, 2
- Citric Acid Cycle: 14, 17
- Cysteine Metabolism: 13, 14
- Threonine and Lysine Metabolism: 12, 16
- Oxidative Phosphorylation: 12, 17
- Murein Biosynthesis: 11, 6
- Carbohydrates and related molecules: 10, 15
- Glycine and Serine Metabolism: 9, 8
- Pentose phosphate pathway: 9, 11
- Folate Metabolism: 9, 9
- Histidine metabolism: 8, 9
- Anaplerotic Reactions: 7, 9
- 4 hydroxyphenylacetate catabolism: 6, 6
- Lipids: 6, 7
- Pyruvate metabolism: 6, 6
- Lysine metabolism: 6, 4
- Aromatic Compound degradation: 6, 2
- Xylan Metabolism: 6, 4
- Aromatic Compounds Degradation, Toluene Pathway: 5, 4
- Amino Acid Metabolism: 5, 4
- Alanine and Aspartate Metabolism: 5, 7
- Methylglyoxal Metabolism: 5, 7
- Vitamins and Cofactor Biosynthesis: 5, 3
- Nucleotide Metabolism: 4, 4
- Nitrogen metabolism: 4, 2
- Membrane bioenergetics: 4, 7
- Valine, leucine and isoleucine degradation: 4, 5
- Fatty acid activation: 4, 4
- Central Metabolism: 4, 6
- Aromatic Acid Breakdown: 3, 4
- Tyrosine metabolism: 3, 4
- Fatty Acid Degradation: 3, 9
- Riboflavin metabolism: 3, 2
- Nucleotides and nucleic acids: 3, 4
- Lysine biosynthesis: 3, 2
- TCA cycle: 3, 2
- Glycerolipid metabolism: 3, 5
- Other Amino Acid Metabolism: 3, 5
- Fructose and mannose metabolism: 3, 3
- Phosphate and sulfur: 3, 1
- Glyoxylate and dicarboxylate metabolism: 3, 6
- Glyoxylate Metabolism: 3, 3
- Fatty Acid Metabolism: 3, 1
- Glycolysis: 2, 2
- Aromatic Compounds Degradation, B Ketoadipate pathway: 2, 2
- Pentose and glucuronate interconversions: 2, 2
- Propanoate metabolism: 2, 2
- Nucleotides: 2, 2
- Coenzymes and prosthetic groups: 2, 2
- Tryptophan metabolism: 2, 2
- Purine metabolism: 2, 2
- Glycine, serine and threonine metabolism: 2, 4
- Butanoate metabolism: 2, 1
- cyanophycin metabolism: 2, 2
- Pyrimidine metabolism: 2, 2
- Folate biosynthesis: 2, 3
- Polyprenyl Metabolism: 2, 1
- Photosynthesis: 2, 1
- Galactose metabolism: 2, 2
- Glutamate metabolism: 2, 4
- Glucan Metabolism: 2, 2
- Glycine, serine, alanine, and threonine metabolism: 2, 2
- NAD Metabolism: 2, 2
- Biomass and maintenance functions: 2, 3
- Ubiquinone and other terpenoid-quinone biosynthesis: 1, 1
- Benzoate degradation: 1, 2
- Aminosugars metabolism: 1, 1
- Transport of unknown mechanism: 1, 0
- Purine metabolism (De novo): 1, 2
- Stickland Reaction: 1, 1
- Redox Metabolism: 1, 3
- Sulfur metabolism: 1, 1
- Alanine, aspartate and glutamate metabolism: 1, 1
- Alternate Carbon and Nitrogen source, Amines and Polyamines Metabolism: 1, 1
- Starch and sucrose metabolism: 1, 2
- Cellulose Metabolism: 1, 1
- Other function: 1, 1
- UTP/CTP de novo Synthesis: 1, 1
- Methane metabolism: 1, 4
- Energy Metabolism: 1, 0
- One carbon pool by folate: 1, 1
- Calvin cycle/Pentose phosphate pathway: 1, 1
- Glutathione metabolism: 1, 1
- Terpenoid backbone biosynthesis: 1, 1
- Citrate cycle (TCA cycle): 1, 1
- Laminarine Metabolism: 1, 2
- 1 2 Propanediol Catabolism: 1, 1
- Inositol Metabolism: 1, 1
- Nicotinate and nicotinamide metabolism: 1, 1
- Other: 1, 0
- Nitrite metabolism: 1, 1
- Respiration: 1, 1
- ATP-driven transport: 1, 3
- PEP-dependent transporter: 1, 0
- Secondary transporters: 1, 1
- Oxidoreduction of electron transfer metabolites: 1, 1
- Sulfur Cysteine and methionine metabolism: 1, 1
- Cofactor and Prosthetic Group Metabolism: 1, 3
- Thiamine metabolism: 1, 1
- Aminosugar metabolism: 1, 1

Biomass reaction Biomass reaction: 0.000215957 10-Formyltetrahydrofolate + 0.497466 L-Alanine + 0.000215957 S-Adenosyl-L-methionine + 0.286451 L-Arginine + 0.233442 L-Asparagine + 0.233442 L-Aspartate + 52.4155 ATP + 0.00504062 Calcium + 0.00504062 Chloride + 0.000557809 Coenzyme A + 9.68419e-05 Co2+ + 0.129292 CTP + 0.000686609 Cu2+ + 0.0886878 L-Cysteine + 0.0253397 DATP + 0.0261638 DCTP + 0.0261638 DGTP + 0.0253397 DTTP + 0.000215957 Flavin adenine dinucleotide oxidized + 0.00650293 Fe2+ + 0.00756142 Fe3+ + 0.254849 L-Glutamine + 0.254849 L-Glutamate + 0.59329 Glycine + 0.208303 GTP + 47.0666 H2O + 0.0917461 L-Histidine + 0.281354 L-Isoleucine + 0.189029 Potassium + 0.436303 L-Leucine + 0.332324 L-Lysine + 0.148832 L-Methionine + 0.00840103 Magnesium + 0.000215957 5,10-Methylenetetrahydrofolate + 0.000669178 Mn2+ + 9.68419e-05 Menaquinol 8 + 0.00177318 Nicotinamide adenine dinucleotide + 0.000432883 Nicotinamide adenine dinucleotide phosphate + 0.179414 L-Phenylalanine + 0.214074 L-Proline + 0.000215957 Pyridoxal 5'-phosphate + 0.000215957 Riboflavin + 0.208977 L-Serine + 0.004201 Sulfate + 0.000215957 5,6,7,8-Tetrahydrofolate + 0.000215957 Thiamine diphosphate + 0.245675 L-Threonine + 0.0550478 L-Tryptophan + 0.133541 L-Tyrosine + 0.0968419 Undecaprenyl-diphospho-N-acetylmuramoyl-(N-acetylglucosamine)-L-ala-D-glu-meso-2,6-diaminopimeloyl-D-ala-D-ala + 0.139553 UTP + 0.409798 L-Valine + 0.000330231 Zinc => 52.2462 ADP + 52.2462 H+ + 52.242 Phosphate + 0.749462 Diphosphate